phospholipid desaturation

Organism: Olea europaea var. sylvestris
Source: Oeuropaea_sylvestrisCyc enzyme list, placed on PMN pathways by enzyme name (computationally predicted pathway/genome database)

Steps:
1. 1-oleoyl-2-oleoyl-phosphatidylcholine + dioxygen + 2 ferrocytochrome b5 + 2 H+ => 1-linoleoyl-2-oleoyl-phosphatidylcholine + 2 H2O + 2 ferricytochrome b5 (EC 1.14.19.22; RXN-8320)
   no enzyme is linked to this step in the database
2. 1-linoleoyl-2-oleoyl-phosphatidylcholine + dioxygen + 2 ferrocytochrome b5 + 2 H+ => 1-α-linolenoyl-2-oleoyl-phosphatidylcholine + 2 H2O + 2 ferricytochrome b5 (EC 1.14.19.25; RXN-8321)
   no enzyme is linked to this step in the database
3. 1-α-linolenoyl-2-oleoyl-phosphatidylcholine + dioxygen + 2 ferrocytochrome b5 + 2 H+ => 1-α-linolenoyl-2-linoleoyl-phosphatidylcholine + 2 H2O + 2 ferricytochrome b5 (EC 1.14.19.22; RXN-8330)
   no enzyme is linked to this step in the database
4. 1-oleoyl-2-oleoyl-phosphatidylcholine + dioxygen + 2 ferrocytochrome b5 + 2 H+ => 1-oleoyl-2-linoleoyl-phosphatidylcholine + 2 H2O + 2 ferricytochrome b5 (EC 1.14.19.22; RXN-8327)
   no enzyme is linked to this step in the database
5. 1-oleoyl-2-linoleoyl-phosphatidylcholine + dioxygen + 2 ferrocytochrome b5 + 2 H+ => 1-linoleoyl-2-linoleoyl-phosphatidylcholine + 2 H2O + 2 ferricytochrome b5 (EC 1.14.19.22; RXN-8322)
   no enzyme is linked to this step in the database
6. 1-linoleoyl-2-linoleoyl-phosphatidylcholine + dioxygen + 2 ferrocytochrome b5 + 2 H+ => 1-α-linolenoyl-2-linoleoyl-phosphatidylcholine + 2 H2O + 2 ferricytochrome b5 (EC 1.14.19.25; RXN-8323)
   no enzyme is linked to this step in the database
7. 1-α-linolenoyl-2-linoleoyl-phosphatidylcholine + dioxygen + 2 ferrocytochrome b5 + 2 H+ => 1-α-linolenoyl-2-α-linolenoyl-phosphatidylcholine + 2 H2O + 2 ferricytochrome b5 (EC 1.14.19.25; RXN-8331)
   no enzyme is linked to this step in the database
   follows step 3
8. 1-oleoyl-2-linoleoyl-phosphatidylcholine + dioxygen + 2 ferrocytochrome b5 + 2 H+ => 1-oleoyl-2-α-linolenoyl-phosphatidylcholine + 2 H2O + 2 ferricytochrome b5 (EC 1.14.19.25; RXN-8326)
   no enzyme is linked to this step in the database
   follows step 4
9. 1-oleoyl-2-α-linolenoyl-phosphatidylcholine + dioxygen + 2 ferrocytochrome b5 + 2 H+ => 1-linoleoyl-2-α-linolenoyl-phosphatidylcholine + 2 H2O + 2 ferricytochrome b5 (EC 1.14.19.22; RXN-8324)
   no enzyme is linked to this step in the database
10. 1-linoleoyl-2-oleoyl-phosphatidylcholine + dioxygen + 2 ferrocytochrome b5 + 2 H+ => 1-linoleoyl-2-linoleoyl-phosphatidylcholine + 2 H2O + 2 ferricytochrome b5 (EC 1.14.19.22; RXN-8328)
   no enzyme is linked to this step in the database
   follows step 1
11. 1-linoleoyl-2-linoleoyl-phosphatidylcholine + dioxygen + 2 ferrocytochrome b5 + 2 H+ => 1-linoleoyl-2-α-linolenoyl-phosphatidylcholine + 2 H2O + 2 ferricytochrome b5 (EC 1.14.19.25; RXN-8329)
   no enzyme is linked to this step in the database
   follows step 5
12. 1-linoleoyl-2-α-linolenoyl-phosphatidylcholine + dioxygen + 2 ferrocytochrome b5 + 2 H+ => 1-α-linolenoyl-2-α-linolenoyl-phosphatidylcholine + 2 H2O + 2 ferricytochrome b5 (EC 1.14.19.25; RXN-8325)
   no enzyme is linked to this step in the database
   follows step 9
13. 1-oleoyl-2-palmitoyl-phosphatidylglycerol + dioxygen + 2 reduced ferredoxin [iron-sulfur] cluster + 2 H+ => 1-linoleoyl-2-palmitoyl-phosphatidylglycerol + 2 H2O + 2 oxidized ferredoxin [iron-sulfur] cluster (EC 1.14.19.23; RXN-8316)
   enzyme: 1-18:1-2-16:0-phosphatidylglycerol desaturase, encoded by Oeu042929.1, Oeu062594.1
14. 1-linoleoyl-2-palmitoyl-phosphatidylglycerol + dioxygen + 2 reduced ferredoxin [iron-sulfur] cluster + 2 H+ => 1-α-linolenoyl-2-palmitoyl-phosphatidylglycerol + 2 H2O + 2 oxidized ferredoxin [iron-sulfur] cluster (EC 1.14.19.35; RXN-8317)
   enzyme: 1-18:2-2-16:0-phosphatidylglycerol desaturase, encoded by Oeu042929.1, Oeu062594.1
15. 1-α-linolenoyl-2-palmitoyl-phosphatidylglycerol + dioxygen + 2 reduced ferredoxin [iron-sulfur] cluster + 2 H+ => 1-α-linolenoyl-2-(3E)-hexadecenoyl-phosphatidylglycerol + 2 H2O + 2 oxidized ferredoxin [iron-sulfur] cluster (EC 1.14.19.43; RXN-8319)
   enzyme: 1-18:3-2-16:0-phosphatidylglycerol desaturase, encoded by Oeu042929.1, Oeu062594.1
16. 1-oleoyl-2-palmitoyl-phosphatidylglycerol + dioxygen + 2 reduced ferredoxin [iron-sulfur] cluster + 2 H+ => 1-oleoyl-2-(3E)-hexadecenoyl-phosphatidylglycerol + 2 H2O + 2 oxidized ferredoxin [iron-sulfur] cluster (EC 1.14.19.43; RXN-1725)
   enzyme: 1-18:1-2-16:0-phosphatidylglycerol desaturase, encoded by Oeu042929.1, Oeu062594.1
17. 1-oleoyl-2-(3E)-hexadecenoyl-phosphatidylglycerol + dioxygen + 2 reduced ferredoxin [iron-sulfur] cluster + 2 H+ => 1-linoleoyl-2-(3E)-hexadecenoyl-phosphatidylglycerol + 2 H2O + 2 oxidized ferredoxin [iron-sulfur] cluster (EC 1.14.19.23; RXN-1726)
   no enzyme is linked to this step in the database
18. 1-linoleoyl-2-palmitoyl-phosphatidylglycerol + dioxygen + 2 reduced ferredoxin [iron-sulfur] cluster + 2 H+ => 1-linoleoyl-2-(3E)-hexadecenoyl-phosphatidylglycerol + 2 H2O + 2 oxidized ferredoxin [iron-sulfur] cluster (EC 1.14.19.43; RXN-8318)
   enzyme: 1-18:2-2-16:0-phosphatidylglycerol desaturase, encoded by Oeu042929.1, Oeu062594.1
   follows step 13
19. 1-linoleoyl-2-(3E)-hexadecenoyl-phosphatidylglycerol + dioxygen + 2 reduced ferredoxin [iron-sulfur] cluster + 2 H+ => 1-α-linolenoyl-2-(3E)-hexadecenoyl-phosphatidylglycerol + 2 H2O + 2 oxidized ferredoxin [iron-sulfur] cluster (EC 1.14.19.35; RXN-1727)
   no enzyme is linked to this step in the database
   follows step 17
20. 1-palmitoyl-2-oleoyl-phosphatidylcholine + dioxygen + 2 ferrocytochrome b5 + 2 H+ => 1-palmitoyl-2-linoleoyl-phosphatidylcholine + 2 H2O + 2 ferricytochrome b5 (EC 1.14.19.22; RXN-8360)
   no enzyme is linked to this step in the database
21. 1-palmitoyl-2-linoleoyl-phosphatidylcholine + dioxygen + 2 ferrocytochrome b5 + 2 H+ => 1-palmitoyl-2-α-linolenoyl-phosphatidylcholine + 2 H2O + 2 ferricytochrome b5 (EC 1.14.19.25; RXN-8361)
   no enzyme is linked to this step in the database

Genes (2): Oeu042929.1, Oeu062594.1

Identifier: PWY-762
Synonyms: fatty acid desaturation; polyunsaturated phospholipid biosynthesis
Pathway class: Phospholipid Biosynthesis
Evidence in the reference record: experimental
References: PMID 10677432

Summary (from the reference record of this pathway):
Fatty acids constitute a major component of plant membranes in the form of glycerolipids, mainly phosphoglycerolipids and glycosylglycerolipids. The majority of them have C16 or C18 carbon chains and are attached to the sn-1 and sn-2 positions of the glycerol backbone. In Arabidopsis, the major fatty acids are C16:0, C16:1, C16:2, C16:3, C18:1, C18:2, and C18:3. Unsaturated fatty acids are significant to membrane functions such as photosynthesis and cold tolerance. C16:3 and C18:3 together make up more than 90% of the fatty acid content of monogalactosyldiacylglycerol (MGDG), a major glycosylglycerolipid of leaf chloroplast membranes. C18:1 is desaturated from C18:0 in the form of stearoyl-ACP (oleate biosynthesis I (plants)) and is subsequently incorporated into glycerolipids. The rest of the unsaturated fatty acids, C16:1, C16:2, C16:3, C18:2 and C18:3, on the other hand, are desaturated from C16:0 or C18:1 after C16:0 and C18:1 are incorporated into glycerolipids. These latter desaturation processes are catalyzed by membrane-bound fatty acid desaturases, and occur in chloroplasts and ER. Fatty acid desaturation is best studied in Arabidopsis using desaturase mutants. The desaturation of phosphatidylglycerol occurs in the chloroplast, and the desaturation of phosphatidylcholine occurs in the ER. Note that desaturation occurs on both sn-1 and sn-2 acyl chains, and that the order of the desaturation steps on one chain versus the other is not known. Here, all the possible steps are presented.
